# Sulfur relay system - Clostridium novyi
KEGG pathway cno04122
Organism: Clostridium novyi (Prokaryotes > Bacteria > Clostridia > Clostridium)
The steps and any description are KEGG's general ones. This genome's genes are matched to them by orthology.
Class: Genetic Information Processing > Folding, sorting and degradation

## Interactions and regulation (reference wiring, genes placed by orthology)
thiS activates thiF.

## Genes
NT01CX_2283: cysteine desulfurase [K04487; EC 2.8.1.7]
trmU (NT01CX_2281): tRNA (5-methylaminomethyl-2-thiouridylate)-methyltransferase [K00566; EC 2.8.1.13]
thiS (NT01CX_1502): thiamine biosynthesis protein ThiS [K03154]
thiF (NT01CX_1503): thiamine biosynthesis protein ThiF [K03148; EC 2.7.7.73]
